Protein homeostasis > proteolysis > metallopeptidase activities > carboxypeptidase activities
Arabidopsis thaliana, MapMan bin assignment (PLAZA 5.0)

Identifier: 19.4.5.7
Parent bin: Protein homeostasis > proteolysis > metallopeptidase activities
Child terms with annotated genes: Protein homeostasis > proteolysis > metallopeptidase activities > carboxypeptidase activities > M14-class carboxypeptidase (1); Protein homeostasis > proteolysis > metallopeptidase activities > carboxypeptidase activities > M14-class carboxypeptidase (SOL) (1); Protein homeostasis > proteolysis > metallopeptidase activities > carboxypeptidase activities > M28-class carboxypeptidase (5)

Protein homeostasis > proteolysis > metallopeptidase activities > carboxypeptidase activities > M14-class carboxypeptidase (1):
- AT5G42320 (Zn-dependent exopeptidases superfamily protein)

Protein homeostasis > proteolysis > metallopeptidase activities > carboxypeptidase activities > M14-class carboxypeptidase (SOL) (1):
SOL1

Protein homeostasis > proteolysis > metallopeptidase activities > carboxypeptidase activities > M28-class carboxypeptidase (5):
- AMP1 (Peptidase M28 family protein)
- AT1G67420 (Zn-dependent exopeptidases superfamily protein)
- AT4G07670 (protease-associated (PA) domain-containing protein)
- AT5G19740 (Peptidase M28 family protein)
- AT5G20660 (Zn-dependent exopeptidases superfamily protein)
